Steroid degradation - Spongiibacter nanhainus
KEGG pathway snan00984
Organism: Spongiibacter nanhainus (Prokaryotes > Bacteria > other Gammaproteobacteria > Spongiibacter)
Derived from the reference map by orthology, which does not show that the pathway is active here.
Only part of this genome's gene assignments is listed here.
Class: Metabolism > Xenobiotics biodegradation and metabolism

Reactions
- Cholesterol => Cholest-4-en-3-one. Cholesterol + Oxygen <=> Cholest-4-en-3-one + Hydrogen peroxide (R01459, EC 1.1.3.6). Catalysed by cholesterol oxidase: I6N98_13615.
- Androstenedione => Androsta-1,4-diene-3,17-dione. Androstenedione + Acceptor <=> Androsta-1,4-diene-3,17-dione + Reduced acceptor (R09884, EC 1.3.99.4). Catalysed by 3-oxosteroid 1-dehydrogenase: I6N98_12630.
- 3-[(3aS,4S,5R,7aS)-5-Hydroxy-7a-methyl-1-oxooctahydro-1H-inden-4-yl]-3-oxopropanoyl-CoA => Acetyl-CoA + (3aS,4S,5R,7aS)-5-Hydroxy-7a-methyl-1-oxooctahydro-1H-indene-4-carboxyl-CoA. 3-[(3aS,4S,5R,7aS)-5-Hydroxy-7a-methyl-1-oxooctahydro-1H-inden-4-yl]-3-oxopropanoyl-CoA + CoA <=> (3aS,4S,5R,7aS)-5-Hydroxy-7a-methyl-1-oxooctahydro-1H-indene-4-carboxyl-CoA + Acetyl-CoA (R13479, EC 2.3.1.16). Catalysed by acetyl-CoA acyltransferase: fadA (I6N98_08665), I6N98_13815.
- (3aS,4S,5R,7aS)-5-Hydroxy-7a-methyl-1-oxooctahydro-1H-indene-4-carboxyl-CoA <=> (7aS)-7a-Methyl-1,5-dioxo-2,3,5,6,7,7a-hexahydro-1H-indene-4-carboxyl-CoA (R13480). Catalysed by acyl-CoA dehydrogenase: I6N98_06945.
- (3R)-2-(2-carboxyethyl)-3-methyl-6-oxocyclohex-1-ene-1-carboxyl-CoA => 9-Carboxy-6-methyl-3,7-dioxononanoyl-CoA. (3R)-2-(2-carboxyethyl)-3-methyl-6-oxocyclohex-1-ene-1-carboxyl-CoA + H2O <=> 9-Carboxy-6-methyl-3,7-dioxononanoyl-CoA (R13482, EC 4.1.-.-). Catalysed by COCHEA-CoA hydrolase alpha subunit: I6N98_06935.
- 9-Carboxy-6-methyl-3,7-dioxononanoyl-CoA => Acetyl-CoA + 7-Carboxy-4-methyl-5-oxoheptanoyl-CoA. 9-Carboxy-6-methyl-3,7-dioxononanoyl-CoA + CoA <=> 7-Carboxy-4-methyl-5-oxoheptanoyl-CoA + Acetyl-CoA (R13483, EC 2.3.1.16). Catalysed by acetyl-CoA acyltransferase: fadA, I6N98_13815.
- Delta4-Dafachronic acid => (25S)-3-Oxocholest-4-en-26-oyl-CoA. ATP + Delta4-Dafachronic acid + CoA <=> AMP + Diphosphate + (25S)-3-Oxocholest-4-en-26-oyl-CoA (R10770, EC 6.2.1.42). Catalysed by 3-oxocholest-4-en-26-oate---CoA ligase: I6N98_12085.
- (25R)-3-Oxocholest-4-en-26-oate => (25R)-3-Oxocholest-4-en-26-oyl-CoA. (25R)-3-Oxocholest-4-en-26-oate + ATP + CoA <=> (25R)-3-Oxocholest-4-en-26-oyl-CoA + AMP + Diphosphate (R13461, EC 6.2.1.42). Catalysed by 3-oxocholest-4-en-26-oate---CoA ligase: I6N98_12085.
- 2-Hydroxy-cis-hex-2,4-dienoate => 4-Hydroxy-2-oxohexanoic acid. 2-Hydroxy-cis-hex-2,4-dienoate + H2O <=> 4-Hydroxy-2-oxohexanoic acid (R05864, EC 4.2.1.132). Catalysed by 2-oxopent-4-enoate/cis-2-oxohex-4-enoate hydratase: I6N98_10800.
- 4-Hydroxy-2-oxohexanoic acid => Pyruvate + Propanal. Propanal + Pyruvate <=> 4-Hydroxy-2-oxohexanoic acid (R05298, EC 4.1.3.43). Catalysed by 4-hydroxy-2-oxovalerate/4-hydroxy-2-oxohexanoate aldolase: dmpG (I6N98_10790).
- Propanal <=> Propanoyl-CoA. Propanal + NAD+ + CoA <=> Propanoyl-CoA + NADH + H+ (R09097, EC 1.2.1.87). Catalysed by acetaldehyde/propanal dehydrogenase: I6N98_10795.
- 5-Androstene-3,17-dione <=> Androstenedione (R09955, EC 5.3.3.1). Catalysed by steroid Delta-isomerase: I6N98_09215.
- 3,24-Dioxocholest-4-en-26-oyl-CoA => Propanoyl-CoA + 3-Oxochol-4-en-24-oyl-CoA. 3,24-Dioxocholest-4-en-26-oyl-CoA + CoA <=> 3-Oxochol-4-en-24-oyl-CoA + Propanoyl-CoA (R13467, EC 2.3.1.16). Catalysed by acetyl-CoA acyltransferase: fadA, I6N98_13815.
- 3,22-Dioxochol-4-en-24-oyl-CoA => Acetyl-CoA + 3-Oxopregnene-20-carboxyl-CoA. 3,22-Dioxochol-4-en-24-oyl-CoA + CoA <=> 3-Oxopregnene-20-carboxyl-CoA + Acetyl-CoA (R13471, EC 2.3.1.16). Catalysed by acetyl-CoA acyltransferase: fadA, I6N98_13815.
